Organism: Alkalibacterium gilvum. Proteins placed by automatic annotation (unreviewed entries).

Sub-pathway: CO(2) and NH(3) from carbamoyl phosphate
Step 1 of 1: carbamate kinase (EC 2.7.2.2). Genes: SAMN04488113_1254 (A0A1H6U4Y3)
  hydrogencarbonate + NH4(+) + ATP = carbamoyl phosphate + ADP + H2O + H(+) [RHEA:10152]

Pathway: carbamoyl phosphate degradation (metabolic intermediate metabolism) in Alkalibacterium gilvum.
